(R)-mevalonate degradation in Trichococcus palustris

Class: Metabolic intermediate metabolism. Proteins placed by automatic annotation (unreviewed entries).

Sub-pathway: (S)-3-hydroxy-3-methylglutaryl-CoA from (R)-mevalonate
Step 1 of 1: hydroxymethylglutaryl-CoA reductase (EC 1.1.1.88). Genes: Tpal_1710 (A0A143YLW3)
  (R)-mevalonate + 2 NAD(+) + CoA = (3S)-3-hydroxy-3-methylglutaryl-CoA + 2 NADH + 2 H(+) [RHEA:14833]
